Zpz_sc02242.1.g00040.1.am.mkhc targets (part 2 of 9)
Zoysia pacifica, PlantRegMap

Genes with the motif in their promoter, continued:
Zpz_sc00115.1.g00480.1.sm.mkhc Zpz_sc00115.1.g00590.1.sm.mk Zpz_sc00116.1.g00030.1.am.mk Zpz_sc00117.1.g00090.1.sm.mk Zpz_sc00117.1.g00240.1.sm.mk Zpz_sc00117.1.g00290.1.am.mkhc Zpz_sc00117.1.g00530.1.sm.mk Zpz_sc00118.1.g00100.1.sm.mk Zpz_sc00118.1.g00160.1.am.mk Zpz_sc00118.1.g00190.1.sm.mk Zpz_sc00119.1.g00070.1.sm.mkhc Zpz_sc00119.1.g00250.1.sm.mkhc Zpz_sc00119.1.g00260.1.sm.mk Zpz_sc00119.1.g00340.1.am.mk Zpz_sc00120.1.g00390.1.sm.mkhc Zpz_sc00120.1.g00560.1.sm.mkhc Zpz_sc00120.1.g00620.1.sm.mkhc Zpz_sc00120.1.g00700.1.sm.mkhc Zpz_sc00120.1.g00730.1.am.mk Zpz_sc00120.1.g00750.1.am.mk Zpz_sc00120.1.g00860.1.am.mk Zpz_sc00121.1.g00040.1.sm.mkhc Zpz_sc00121.1.g00190.1.sm.mkhc Zpz_sc00121.1.g00270.1.am.mk Zpz_sc00121.1.g00280.1.am.mk
Zpz_sc00121.1.g00510.1.sm.mk Zpz_sc00121.1.g00550.1.es.mkhc Zpz_sc00121.1.g00590.1.sm.mkhc Zpz_sc00121.1.g00640.1.sm.mkhc Zpz_sc00121.1.g00690.1.es.mkhc Zpz_sc00122.1.g00110.1.sm.mkhc Zpz_sc00123.1.g00160.1.am.mk Zpz_sc00123.1.g00180.1.am.mk Zpz_sc00123.1.g00270.1.am.mk Zpz_sc00123.1.g00360.1.am.mk Zpz_sc00124.1.g00050.1.sm.mkhc Zpz_sc00124.1.g00090.1.am.mk Zpz_sc00124.1.g00100.1.am.mkhc Zpz_sc00124.1.g00200.1.sm.mkhc Zpz_sc00124.1.g00360.1.sm.mkhc Zpz_sc00124.1.g00620.1.am.mkhc Zpz_sc00124.1.g00720.1.sm.mkhc Zpz_sc00124.1.g00740.1.sm.mkhc Zpz_sc00125.1.g00130.1.sm.mk Zpz_sc00125.1.g00160.1.am.mk Zpz_sc00125.1.g00180.1.sm.mk Zpz_sc00125.1.g00310.1.am.mk Zpz_sc00126.1.g00030.1.am.mk Zpz_sc00126.1.g00170.1.am.mk Zpz_sc00126.1.g00180.1.am.mk
Zpz_sc00126.1.g00200.1.am.mk Zpz_sc00126.1.g00260.1.sm.mk Zpz_sc00127.1.g00110.1.sm.mk Zpz_sc00127.1.g00200.1.sm.mkhc Zpz_sc00127.1.g00280.1.sm.mkhc Zpz_sc00127.1.g00370.1.am.mk Zpz_sc00127.1.g00380.1.sm.mkhc Zpz_sc00127.1.g00510.1.am.mk Zpz_sc00128.1.g00080.1.am.mk Zpz_sc00129.1.g00200.1.am.mk Zpz_sc00130.1.g00170.1.am.mk Zpz_sc00130.1.g00190.1.sm.mk Zpz_sc00130.1.g00200.1.sm.mk Zpz_sc00130.1.g00280.1.sm.mk Zpz_sc00130.1.g00380.1.sm.mkhc Zpz_sc00130.1.g00390.1.am.mkhc Zpz_sc00131.1.g00010.1.am.mk Zpz_sc00132.1.g00340.1.sm.mkhc Zpz_sc00132.1.g00430.1.am.mk Zpz_sc00132.1.g00610.1.sm.mk Zpz_sc00132.1.g00630.1.am.mk Zpz_sc00132.1.g00640.1.sm.mk Zpz_sc00133.1.g00020.1.am.mk Zpz_sc00133.1.g00180.1.sm.mk Zpz_sc00134.1.g00190.1.am.mk
Zpz_sc00134.1.g00200.1.sm.mk Zpz_sc00134.1.g00370.1.sm.mk Zpz_sc00134.1.g00640.1.sm.mkhc Zpz_sc00134.1.g00680.1.am.mk Zpz_sc00135.1.g00010.1.am.mk Zpz_sc00135.1.g00260.1.am.mk Zpz_sc00135.1.g00300.1.am.mk Zpz_sc00135.1.g00310.1.sm.mk Zpz_sc00135.1.g00320.1.sm.mkhc Zpz_sc00135.1.g00380.1.am.mk Zpz_sc00136.1.g00020.1.am.mk Zpz_sc00136.1.g00080.1.am.mk Zpz_sc00136.1.g00090.1.sm.mkhc Zpz_sc00137.1.g00070.1.sm.mk Zpz_sc00137.1.g00130.1.am.mk Zpz_sc00137.1.g00170.1.am.mk Zpz_sc00137.1.g00240.1.am.mk Zpz_sc00137.1.g00250.1.sm.mkhc Zpz_sc00137.1.g00450.1.sm.mkhc Zpz_sc00138.1.g00110.1.sm.mk Zpz_sc00138.1.g00230.1.sm.mkhc Zpz_sc00139.1.g00080.1.am.mk Zpz_sc00140.1.g00020.1.am.mk Zpz_sc00140.1.g00030.1.am.mk Zpz_sc00140.1.g00060.1.sm.mk
Zpz_sc00140.1.g00140.1.sm.mkhc Zpz_sc00140.1.g00360.1.am.mkhc Zpz_sc00140.1.g00530.1.sm.mkhc Zpz_sc00140.1.g00570.1.sm.mkhc Zpz_sc00141.1.g00060.1.am.mk Zpz_sc00141.1.g00230.1.am.mk Zpz_sc00141.1.g00240.1.am.mk Zpz_sc00141.1.g00440.1.am.mk Zpz_sc00141.1.g00470.1.am.mk Zpz_sc00142.1.g00050.1.am.mkhc Zpz_sc00142.1.g00450.1.am.mk Zpz_sc00142.1.g00490.1.am.mkhc Zpz_sc00142.1.g00500.1.sm.mkhc Zpz_sc00142.1.g00660.1.sm.mk Zpz_sc00142.1.g00670.1.am.mk Zpz_sc00142.1.g00710.1.sm.mk Zpz_sc00143.1.g00070.1.am.mkhc Zpz_sc00143.1.g00120.1.sm.mkhc Zpz_sc00143.1.g00160.1.sm.mk Zpz_sc00143.1.g00190.1.sm.mk Zpz_sc00143.1.g00240.1.sm.mk Zpz_sc00143.1.g00400.1.sm.mkhc Zpz_sc00143.1.g00450.1.sm.mkhc Zpz_sc00143.1.g00510.1.sm.mk Zpz_sc00143.1.g00570.1.sm.mkhc
Zpz_sc00144.1.g00010.1.am.mk Zpz_sc00144.1.g00060.1.am.mk Zpz_sc00144.1.g00230.1.am.mk Zpz_sc00145.1.g00330.1.sm.mk Zpz_sc00145.1.g00410.1.am.mk Zpz_sc00145.1.g00420.1.am.mkhc Zpz_sc00145.1.g00480.1.am.mk Zpz_sc00145.1.g00610.1.sm.mk Zpz_sc00146.1.g00100.1.am.mk Zpz_sc00146.1.g00110.1.sm.mkhc Zpz_sc00146.1.g00240.1.es.mkhc Zpz_sc00146.1.g00300.1.sm.mk Zpz_sc00146.1.g00450.1.am.mk Zpz_sc00146.1.g00530.1.sm.mkhc Zpz_sc00148.1.g00020.1.sm.mk Zpz_sc00148.1.g00030.1.sm.mk Zpz_sc00148.1.g00080.1.sm.mk Zpz_sc00148.1.g00320.1.sm.mk Zpz_sc00148.1.g00330.1.es.mkhc Zpz_sc00148.1.g00370.1.sm.mkhc Zpz_sc00148.1.g00420.1.sm.mk Zpz_sc00148.1.g00430.1.sm.mk Zpz_sc00148.1.g00460.1.sm.mkhc Zpz_sc00148.1.g00510.1.sm.mkhc Zpz_sc00148.1.g00630.1.sm.mkhc
Zpz_sc00148.1.g00640.1.am.mk Zpz_sc00148.1.g00670.1.am.mkhc Zpz_sc00148.1.g00690.1.am.mk Zpz_sc00148.1.g00700.1.sm.mkhc Zpz_sc00149.1.g00230.1.sm.mkhc Zpz_sc00149.1.g00320.1.am.mk Zpz_sc00150.1.g00140.1.am.mk Zpz_sc00150.1.g00230.1.am.mk Zpz_sc00150.1.g00240.1.sm.mk Zpz_sc00150.1.g00280.1.am.mkhc Zpz_sc00150.1.g00370.1.sm.mkhc Zpz_sc00150.1.g00520.1.sm.mk Zpz_sc00151.1.g00190.1.am.mk Zpz_sc00151.1.g00340.1.am.mk Zpz_sc00151.1.g00360.1.am.mk Zpz_sc00152.1.g00170.1.sm.mk Zpz_sc00152.1.g00180.1.am.mk Zpz_sc00152.1.g00310.1.am.mk Zpz_sc00153.1.g00020.1.am.mk Zpz_sc00153.1.g00060.1.sm.mkhc Zpz_sc00153.1.g00070.1.sm.mkhc Zpz_sc00153.1.g00110.1.sm.mk Zpz_sc00153.1.g00190.1.am.mk Zpz_sc00154.1.g00120.1.am.mk Zpz_sc00155.1.g00010.1.am.mk
Zpz_sc00155.1.g00260.1.sm.mkhc Zpz_sc00155.1.g00280.1.sm.mkhc Zpz_sc00155.1.g00290.1.am.mk Zpz_sc00155.1.g00310.1.am.mk Zpz_sc00155.1.g00340.1.am.mk Zpz_sc00155.1.g00440.1.am.mk Zpz_sc00155.1.g00530.1.sm.mk Zpz_sc00156.1.g00010.1.sm.mk Zpz_sc00156.1.g00040.1.am.mk Zpz_sc00156.1.g00140.1.am.mk Zpz_sc00156.1.g00220.1.sm.mk Zpz_sc00157.1.g00410.1.sm.mkhc Zpz_sc00157.1.g00420.1.am.mk Zpz_sc00158.1.g00160.1.am.mk Zpz_sc00158.1.g00170.1.sm.mkhc Zpz_sc00158.1.g00210.1.sm.mk Zpz_sc00158.1.g00220.1.sm.mkhc Zpz_sc00158.1.g00240.1.sm.mkhc Zpz_sc00158.1.g00310.1.sm.mkhc Zpz_sc00158.1.g00410.1.sm.mkhc Zpz_sc00158.1.g00560.1.sm.mkhc Zpz_sc00158.1.g00570.1.am.mk Zpz_sc00159.1.g00150.1.am.mkhc Zpz_sc00160.1.g00060.1.am.mk Zpz_sc00160.1.g00100.1.am.mk
Zpz_sc00160.1.g00120.1.sm.mkhc Zpz_sc00160.1.g00160.1.sm.mkhc Zpz_sc00160.1.g00200.1.sm.mk Zpz_sc00160.1.g00230.1.am.mkhc Zpz_sc00160.1.g00240.1.sm.mk Zpz_sc00160.1.g00250.1.sm.mkhc Zpz_sc00160.1.g00260.1.am.mk Zpz_sc00160.1.g00300.1.am.mk Zpz_sc00160.1.g00310.1.am.mk Zpz_sc00160.1.g00340.1.sm.mkhc Zpz_sc00160.1.g00360.1.am.mk Zpz_sc00160.1.g00390.1.sm.mkhc Zpz_sc00160.1.g00410.1.am.mk Zpz_sc00160.1.g00420.1.sm.mkhc Zpz_sc00160.1.g00470.1.sm.mkhc Zpz_sc00161.1.g00240.1.am.mkhc Zpz_sc00161.1.g00310.1.sm.mkhc Zpz_sc00161.1.g00330.1.sm.mk Zpz_sc00161.1.g00340.1.sm.mkhc Zpz_sc00161.1.g00470.1.sm.mkhc Zpz_sc00161.1.g00600.1.am.mk Zpz_sc00161.1.g00610.1.am.mk Zpz_sc00162.1.g00150.1.am.mk Zpz_sc00162.1.g00160.1.sm.mkhc Zpz_sc00162.1.g00200.1.am.mk
Zpz_sc00162.1.g00210.1.am.mk Zpz_sc00163.1.g00060.1.am.mk Zpz_sc00163.1.g00090.1.am.mk Zpz_sc00163.1.g00140.1.am.mkhc Zpz_sc00164.1.g00060.1.am.mk Zpz_sc00164.1.g00200.1.am.mk Zpz_sc00164.1.g00210.1.am.mk Zpz_sc00164.1.g00350.1.am.mk Zpz_sc00164.1.g00410.1.sm.mk Zpz_sc00164.1.g00420.1.am.mkhc Zpz_sc00164.1.g00510.1.am.mk Zpz_sc00165.1.g00020.1.sm.mkhc Zpz_sc00165.1.g00080.1.sm.mk Zpz_sc00165.1.g00090.1.sm.mkhc Zpz_sc00165.1.g00110.1.sm.mkhc Zpz_sc00165.1.g00130.1.sm.mk Zpz_sc00165.1.g00140.1.am.mk Zpz_sc00165.1.g00220.1.sm.mk Zpz_sc00165.1.g00230.1.sm.mk Zpz_sc00165.1.g00260.1.am.mkhc Zpz_sc00165.1.g00340.1.sm.mkhc Zpz_sc00165.1.g00360.1.sm.mk Zpz_sc00165.1.g00400.1.am.mk Zpz_sc00165.1.g00430.1.sm.mk Zpz_sc00165.1.g00450.1.sm.mkhc
Zpz_sc00165.1.g00530.1.sm.mk Zpz_sc00165.1.g00590.1.am.mk Zpz_sc00166.1.g00050.1.sm.mkhc Zpz_sc00166.1.g00270.1.am.mk Zpz_sc00166.1.g00310.1.sm.mkhc Zpz_sc00167.1.g00030.1.sm.mkhc Zpz_sc00167.1.g00070.1.am.mk Zpz_sc00167.1.g00250.1.am.mk Zpz_sc00167.1.g00270.1.am.mk Zpz_sc00167.1.g00280.1.sm.mk Zpz_sc00168.1.g00120.1.sm.mk Zpz_sc00168.1.g00580.1.am.mk Zpz_sc00168.1.g00610.1.sm.mk Zpz_sc00168.1.g00660.1.sm.mk Zpz_sc00168.1.g00690.1.sm.mkhc Zpz_sc00169.1.g00120.1.sm.mkhc Zpz_sc00169.1.g00150.1.am.mk Zpz_sc00169.1.g00240.1.am.mk Zpz_sc00169.1.g00350.1.am.mk Zpz_sc00169.1.g00370.1.am.mk Zpz_sc00169.1.g00480.1.am.mk Zpz_sc00169.1.g00540.1.am.mkhc Zpz_sc00169.1.g00560.1.sm.mkhc Zpz_sc00170.1.g00050.1.am.mk Zpz_sc00170.1.g00090.1.am.mk
Zpz_sc00170.1.g00100.1.am.mk Zpz_sc00171.1.g00100.1.sm.mkhc Zpz_sc00171.1.g00290.1.sm.mkhc Zpz_sc00171.1.g00310.1.sm.mkhc Zpz_sc00171.1.g00460.1.am.mk Zpz_sc00171.1.g00650.1.am.mk Zpz_sc00172.1.g00010.1.sm.mkhc Zpz_sc00172.1.g00040.1.am.mk Zpz_sc00172.1.g00050.1.sm.mk Zpz_sc00172.1.g00180.1.sm.mkhc Zpz_sc00172.1.g00280.1.sm.mkhc Zpz_sc00172.1.g00450.1.sm.mk Zpz_sc00172.1.g00470.1.am.mk Zpz_sc00173.1.g00030.1.am.mk Zpz_sc00173.1.g00130.1.sm.mk Zpz_sc00173.1.g00150.1.am.mk Zpz_sc00174.1.g00070.1.am.mk Zpz_sc00174.1.g00080.1.sm.mk Zpz_sc00174.1.g00090.1.sm.mkhc Zpz_sc00174.1.g00100.1.sm.mk Zpz_sc00174.1.g00320.1.am.mk Zpz_sc00174.1.g00380.1.sm.mk Zpz_sc00174.1.g00390.1.am.mk Zpz_sc00175.1.g00400.1.sm.mk Zpz_sc00175.1.g00530.1.am.mk
Zpz_sc00176.1.g00060.1.sm.mk Zpz_sc00176.1.g00150.1.sm.mk Zpz_sc00177.1.g00080.1.sm.mkhc Zpz_sc00177.1.g00190.1.am.mk Zpz_sc00177.1.g00230.1.sm.mk Zpz_sc00178.1.g00010.1.am.mk Zpz_sc00179.1.g00040.1.am.mk Zpz_sc00179.1.g00070.1.am.mk Zpz_sc00179.1.g00120.1.sm.mk Zpz_sc00179.1.g00210.1.am.mk Zpz_sc00179.1.g00220.1.am.mk Zpz_sc00180.1.g00010.1.am.mk Zpz_sc00180.1.g00080.1.sm.mkhc Zpz_sc00180.1.g00420.1.sm.mk Zpz_sc00180.1.g00490.1.am.mk Zpz_sc00180.1.g00500.1.sm.mk Zpz_sc00181.1.g00080.1.am.mk Zpz_sc00181.1.g00090.1.am.mk Zpz_sc00181.1.g00100.1.am.mk Zpz_sc00181.1.g00150.1.sm.mkhc Zpz_sc00181.1.g00210.1.am.mk Zpz_sc00181.1.g00240.1.sm.mk Zpz_sc00181.1.g00260.1.sm.mk Zpz_sc00181.1.g00290.1.am.mk Zpz_sc00181.1.g00300.1.sm.mkhc
Zpz_sc00182.1.g00080.1.sm.mk Zpz_sc00182.1.g00140.1.sm.mk Zpz_sc00183.1.g00070.1.am.mk Zpz_sc00183.1.g00090.1.sm.mk Zpz_sc00183.1.g00330.1.sm.mkhc Zpz_sc00184.1.g00180.1.am.mk Zpz_sc00184.1.g00250.1.am.mk Zpz_sc00185.1.g00050.1.am.mk Zpz_sc00186.1.g00090.1.am.mk Zpz_sc00186.1.g00100.1.am.mkhc Zpz_sc00186.1.g00250.1.am.mkhc Zpz_sc00187.1.g00260.1.sm.mk Zpz_sc00187.1.g00350.1.sm.mk Zpz_sc00187.1.g00470.1.am.mkhc Zpz_sc00188.1.g00190.1.sm.mk Zpz_sc00188.1.g00210.1.am.mk Zpz_sc00188.1.g00250.1.am.mk Zpz_sc00188.1.g00280.1.sm.mk Zpz_sc00188.1.g00370.1.am.mk Zpz_sc00188.1.g00420.1.am.mk Zpz_sc00188.1.g00470.1.am.mk Zpz_sc00188.1.g00490.1.am.mk Zpz_sc00188.1.g00540.1.am.mk Zpz_sc00188.1.g00550.1.am.mk Zpz_sc00188.1.g00600.1.am.mk
Zpz_sc00189.1.g00060.1.am.mkhc Zpz_sc00189.1.g00150.1.sm.mk Zpz_sc00189.1.g00200.1.am.mk Zpz_sc00189.1.g00240.1.sm.mkhc Zpz_sc00189.1.g00250.1.am.mk Zpz_sc00190.1.g00010.1.am.mk Zpz_sc00190.1.g00090.1.sm.mk Zpz_sc00190.1.g00170.1.am.mkhc Zpz_sc00190.1.g00300.1.sm.mkhc Zpz_sc00191.1.g00070.1.es.mkhc Zpz_sc00191.1.g00100.1.am.mk Zpz_sc00192.1.g00010.1.am.mk Zpz_sc00192.1.g00030.1.sm.mk Zpz_sc00192.1.g00200.1.am.mk Zpz_sc00192.1.g00260.1.sm.mkhc Zpz_sc00192.1.g00360.1.sm.mkhc Zpz_sc00192.1.g00390.1.am.mk Zpz_sc00192.1.g00400.1.sm.mk Zpz_sc00192.1.g00410.1.sm.mkhc Zpz_sc00193.1.g00060.1.am.mk Zpz_sc00193.1.g00070.1.am.mk Zpz_sc00193.1.g00130.1.am.mk Zpz_sc00194.1.g00090.1.sm.mk Zpz_sc00194.1.g00160.1.sm.mk Zpz_sc00194.1.g00190.1.am.mk
Zpz_sc00194.1.g00200.1.sm.mk Zpz_sc00194.1.g00300.1.am.mk Zpz_sc00194.1.g00310.1.am.mk Zpz_sc00194.1.g00330.1.am.mk Zpz_sc00194.1.g00660.1.am.mk Zpz_sc00195.1.g00130.1.sm.mkhc Zpz_sc00195.1.g00150.1.sm.mkhc Zpz_sc00195.1.g00160.1.am.mk Zpz_sc00195.1.g00170.1.am.mk Zpz_sc00195.1.g00250.1.es.mkhc Zpz_sc00196.1.g00020.1.sm.mk Zpz_sc00196.1.g00350.1.sm.mk Zpz_sc00196.1.g00500.1.sm.mkhc Zpz_sc00196.1.g00530.1.sm.mk Zpz_sc00197.1.g00010.1.am.mk Zpz_sc00197.1.g00020.1.am.mkhc Zpz_sc00197.1.g00040.1.am.mkhc Zpz_sc00197.1.g00170.1.sm.mkhc Zpz_sc00197.1.g00260.1.am.mkhc Zpz_sc00197.1.g00290.1.am.mk Zpz_sc00197.1.g00300.1.sm.mkhc Zpz_sc00198.1.g00020.1.sm.mk Zpz_sc00198.1.g00090.1.sm.mk Zpz_sc00199.1.g00020.1.am.mk Zpz_sc00199.1.g00030.1.sm.mk
Zpz_sc00199.1.g00140.1.am.mk Zpz_sc00200.1.g00020.1.sm.mkhc Zpz_sc00200.1.g00100.1.sm.mk Zpz_sc00200.1.g00320.1.sm.mkhc Zpz_sc00200.1.g00450.1.sm.mk Zpz_sc00200.1.g00500.1.am.mk Zpz_sc00200.1.g00520.1.am.mk Zpz_sc00200.1.g00550.1.am.mk Zpz_sc00201.1.g00010.1.sm.mk Zpz_sc00201.1.g00090.1.sm.mkhc Zpz_sc00201.1.g00100.1.am.mk Zpz_sc00201.1.g00170.1.am.mk Zpz_sc00202.1.g00110.1.am.mk Zpz_sc00202.1.g00120.1.sm.mk Zpz_sc00202.1.g00130.1.am.mk Zpz_sc00202.1.g00160.1.am.mk Zpz_sc00203.1.g00110.1.am.mkhc Zpz_sc00205.1.g00050.1.am.mk Zpz_sc00206.1.g00080.1.sm.mkhc Zpz_sc00206.1.g00090.1.sm.mk Zpz_sc00206.1.g00110.1.sm.mk Zpz_sc00206.1.g00230.1.am.mk Zpz_sc00206.1.g00240.1.es.mkhc Zpz_sc00206.1.g00360.1.sm.mk Zpz_sc00206.1.g00400.1.sm.mk
Zpz_sc00208.1.g00090.1.sm.mkhc Zpz_sc00208.1.g00110.1.sm.mk Zpz_sc00208.1.g00120.1.sm.mkhc Zpz_sc00208.1.g00170.1.am.mk Zpz_sc00208.1.g00230.1.am.mk Zpz_sc00208.1.g00350.1.sm.mkhc Zpz_sc00208.1.g00420.1.am.mk Zpz_sc00208.1.g00430.1.am.mk Zpz_sc00209.1.g00030.1.am.mk Zpz_sc00209.1.g00050.1.am.mk Zpz_sc00209.1.g00190.1.am.mk Zpz_sc00209.1.g00220.1.am.mkhc Zpz_sc00209.1.g00230.1.am.mkhc Zpz_sc00209.1.g00560.1.sm.mk Zpz_sc00209.1.g00620.1.am.mk Zpz_sc00210.1.g00050.1.am.mk Zpz_sc00210.1.g00130.1.sm.mk Zpz_sc00210.1.g00260.1.am.mkhc Zpz_sc00210.1.g00290.1.am.mk Zpz_sc00210.1.g00420.1.sm.mk Zpz_sc00210.1.g00440.1.am.mk Zpz_sc00210.1.g00500.1.am.mk Zpz_sc00210.1.g00510.1.sm.mk Zpz_sc00210.1.g00520.1.am.mk Zpz_sc00211.1.g00060.1.am.mk
Zpz_sc00214.1.g00090.1.sm.mk Zpz_sc00216.1.g00090.1.am.mk Zpz_sc00216.1.g00110.1.am.mk Zpz_sc00217.1.g00020.1.sm.mkhc Zpz_sc00217.1.g00070.1.sm.mk Zpz_sc00217.1.g00240.1.sm.mk Zpz_sc00218.1.g00010.1.sm.mk Zpz_sc00218.1.g00060.1.am.mk Zpz_sc00218.1.g00220.1.sm.mkhc Zpz_sc00218.1.g00230.1.am.mk Zpz_sc00219.1.g00020.1.sm.mk Zpz_sc00219.1.g00040.1.am.mk Zpz_sc00219.1.g00260.1.sm.mkhc Zpz_sc00219.1.g00300.1.am.mk Zpz_sc00220.1.g00030.1.sm.mkhc Zpz_sc00220.1.g00120.1.am.mk Zpz_sc00220.1.g00250.1.am.mk Zpz_sc00220.1.g00260.1.sm.mk Zpz_sc00221.1.g00010.1.am.mk Zpz_sc00221.1.g00030.1.sm.mk Zpz_sc00221.1.g00060.1.sm.mk Zpz_sc00221.1.g00080.1.sm.mkhc Zpz_sc00221.1.g00200.1.am.mk Zpz_sc00221.1.g00320.1.am.mk Zpz_sc00221.1.g00330.1.sm.mk
Zpz_sc00222.1.g00050.1.sm.mkhc Zpz_sc00222.1.g00210.1.am.mk Zpz_sc00223.1.g00020.1.am.mk Zpz_sc00223.1.g00040.1.am.mk Zpz_sc00223.1.g00160.1.am.mk Zpz_sc00223.1.g00330.1.sm.mk Zpz_sc00223.1.g00370.1.am.mk Zpz_sc00223.1.g00420.1.sm.mk Zpz_sc00223.1.g00430.1.am.mk Zpz_sc00224.1.g00130.1.am.mk Zpz_sc00224.1.g00250.1.sm.mkhc Zpz_sc00225.1.g00030.1.am.mk Zpz_sc00225.1.g00060.1.am.mkhc Zpz_sc00225.1.g00080.1.sm.mk Zpz_sc00225.1.g00130.1.am.mk Zpz_sc00225.1.g00140.1.sm.mk Zpz_sc00226.1.g00030.1.am.mk Zpz_sc00226.1.g00180.1.am.mkhc Zpz_sc00226.1.g00200.1.am.mk Zpz_sc00227.1.g00130.1.sm.mk Zpz_sc00227.1.g00190.1.am.mk Zpz_sc00227.1.g00200.1.am.mk Zpz_sc00227.1.g00330.1.am.mk Zpz_sc00227.1.g00340.1.am.mk Zpz_sc00227.1.g00390.1.am.mk
Zpz_sc00227.1.g00500.1.sm.mk Zpz_sc00227.1.g00510.1.sm.mk Zpz_sc00228.1.g00060.1.am.mk Zpz_sc00228.1.g00070.1.sm.mk Zpz_sc00228.1.g00080.1.sm.mkhc Zpz_sc00228.1.g00160.1.am.mk Zpz_sc00228.1.g00190.1.es.mkhc Zpz_sc00228.1.g00260.1.am.mk Zpz_sc00228.1.g00290.1.am.mk Zpz_sc00229.1.g00040.1.am.mk Zpz_sc00229.1.g00050.1.am.mk Zpz_sc00229.1.g00170.1.am.mk Zpz_sc00230.1.g00070.1.am.mk Zpz_sc00230.1.g00130.1.sm.mk Zpz_sc00230.1.g00190.1.am.mk Zpz_sc00232.1.g00010.1.am.mk Zpz_sc00232.1.g00060.1.sm.mkhc Zpz_sc00232.1.g00190.1.sm.mkhc Zpz_sc00232.1.g00260.1.am.mk Zpz_sc00232.1.g00270.1.am.mk Zpz_sc00232.1.g00330.1.am.mk Zpz_sc00232.1.g00340.1.sm.mk Zpz_sc00232.1.g00350.1.am.mkhc Zpz_sc00232.1.g00470.1.sm.mk Zpz_sc00233.1.g00050.1.am.mk
Zpz_sc00234.1.g00040.1.am.mkhc Zpz_sc00234.1.g00090.1.am.mk Zpz_sc00234.1.g00110.1.sm.mkhc Zpz_sc00234.1.g00200.1.sm.mkhc Zpz_sc00234.1.g00270.1.sm.mkhc Zpz_sc00234.1.g00320.1.sm.mkhc Zpz_sc00234.1.g00360.1.sm.mkhc Zpz_sc00234.1.g00370.1.sm.mk Zpz_sc00234.1.g00380.1.am.mk Zpz_sc00234.1.g00570.1.sm.mkhc Zpz_sc00234.1.g00600.1.am.mk Zpz_sc00234.1.g00610.1.am.mk Zpz_sc00235.1.g00030.1.am.mk Zpz_sc00235.1.g00050.1.sm.mkhc Zpz_sc00235.1.g00070.1.sm.mk Zpz_sc00235.1.g00110.1.sm.mkhc Zpz_sc00235.1.g00130.1.am.mk Zpz_sc00235.1.g00140.1.am.mk Zpz_sc00235.1.g00400.1.sm.mk Zpz_sc00235.1.g00470.1.am.mk Zpz_sc00235.1.g00540.1.am.mkhc Zpz_sc00236.1.g00210.1.am.mk Zpz_sc00236.1.g00330.1.am.mkhc Zpz_sc00236.1.g00430.1.am.mk Zpz_sc00236.1.g00460.1.am.mk
Zpz_sc00236.1.g00500.1.sm.mk Zpz_sc00236.1.g00510.1.am.mk Zpz_sc00237.1.g00080.1.am.mk Zpz_sc00237.1.g00160.1.sm.mkhc Zpz_sc00237.1.g00170.1.am.mk Zpz_sc00237.1.g00230.1.sm.mkhc Zpz_sc00237.1.g00400.1.am.mk Zpz_sc00237.1.g00500.1.am.mk Zpz_sc00237.1.g00580.1.am.mk Zpz_sc00237.1.g00630.1.sm.mkhc Zpz_sc00237.1.g00670.1.am.mk Zpz_sc00238.1.g00060.1.sm.mkhc Zpz_sc00238.1.g00230.1.am.mk Zpz_sc00238.1.g00280.1.sm.mkhc Zpz_sc00238.1.g00300.1.am.mk Zpz_sc00238.1.g00350.1.sm.mkhc Zpz_sc00238.1.g00360.1.am.mkhc Zpz_sc00238.1.g00370.1.sm.mkhc Zpz_sc00238.1.g00430.1.am.mk Zpz_sc00238.1.g00440.1.am.mk Zpz_sc00238.1.g00470.1.am.mk Zpz_sc00238.1.g00510.1.am.mkhc Zpz_sc00238.1.g00570.1.sm.mk Zpz_sc00239.1.g00030.1.sm.mk Zpz_sc00239.1.g00130.1.am.mk
Zpz_sc00239.1.g00170.1.am.mk Zpz_sc00239.1.g00180.1.sm.mk Zpz_sc00239.1.g00210.1.am.mk Zpz_sc00240.1.g00060.1.sm.mk Zpz_sc00240.1.g00220.1.sm.mk Zpz_sc00241.1.g00030.1.am.mk Zpz_sc00241.1.g00040.1.am.mk Zpz_sc00241.1.g00120.1.am.mk Zpz_sc00241.1.g00130.1.am.mk Zpz_sc00241.1.g00240.1.am.mk Zpz_sc00241.1.g00320.1.sm.mk Zpz_sc00242.1.g00160.1.sm.mk Zpz_sc00242.1.g00280.1.sm.mkhc Zpz_sc00242.1.g00520.1.sm.mk Zpz_sc00243.1.g00220.1.sm.mk Zpz_sc00243.1.g00290.1.am.mk Zpz_sc00243.1.g00300.1.am.mk Zpz_sc00243.1.g00350.1.sm.mkhc Zpz_sc00243.1.g00360.1.am.mk Zpz_sc00243.1.g00370.1.sm.mk Zpz_sc00243.1.g00380.1.am.mk Zpz_sc00243.1.g00390.1.sm.mkhc Zpz_sc00243.1.g00410.1.am.mk Zpz_sc00243.1.g00450.1.am.mk Zpz_sc00243.1.g00480.1.am.mk
Zpz_sc00244.1.g00020.1.sm.mk Zpz_sc00244.1.g00040.1.am.mk Zpz_sc00244.1.g00380.1.am.mkhc Zpz_sc00244.1.g00410.1.am.mk Zpz_sc00245.1.g00010.1.am.mk Zpz_sc00245.1.g00070.1.sm.mkhc Zpz_sc00245.1.g00340.1.sm.mk Zpz_sc00246.1.g00110.1.sm.mkhc Zpz_sc00246.1.g00230.1.am.mk Zpz_sc00246.1.g00260.1.am.mk Zpz_sc00246.1.g00270.1.am.mk Zpz_sc00248.1.g00060.1.am.mkhc Zpz_sc00249.1.g00080.1.am.mk Zpz_sc00250.1.g00100.1.am.mk Zpz_sc00251.1.g00160.1.am.mkhc Zpz_sc00251.1.g00170.1.sm.mkhc Zpz_sc00251.1.g00270.1.sm.mk Zpz_sc00251.1.g00300.1.am.mk Zpz_sc00252.1.g00040.1.am.mk Zpz_sc00252.1.g00050.1.sm.mkhc Zpz_sc00252.1.g00080.1.sm.mkhc Zpz_sc00253.1.g00050.1.am.mk Zpz_sc00253.1.g00160.1.am.mk Zpz_sc00253.1.g00300.1.am.mk Zpz_sc00253.1.g00340.1.sm.mkhc
Zpz_sc00253.1.g00400.1.es.mkhc Zpz_sc00254.1.g00190.1.sm.mk Zpz_sc00254.1.g00220.1.am.mk Zpz_sc00254.1.g00230.1.sm.mk Zpz_sc00254.1.g00240.1.am.mk Zpz_sc00254.1.g00320.1.am.mk Zpz_sc00254.1.g00330.1.sm.mkhc Zpz_sc00254.1.g00370.1.am.mk Zpz_sc00255.1.g00060.1.am.mk Zpz_sc00255.1.g00090.1.am.mk Zpz_sc00255.1.g00100.1.am.mk Zpz_sc00256.1.g00040.1.am.mk Zpz_sc00257.1.g00010.1.sm.mkhc Zpz_sc00257.1.g00040.1.am.mk Zpz_sc00257.1.g00250.1.am.mk Zpz_sc00257.1.g00260.1.am.mk Zpz_sc00257.1.g00350.1.sm.mkhc Zpz_sc00257.1.g00470.1.am.mk Zpz_sc00257.1.g00510.1.am.mk Zpz_sc00258.1.g00270.1.am.mk Zpz_sc00258.1.g00380.1.am.mk Zpz_sc00258.1.g00390.1.am.mk Zpz_sc00258.1.g00410.1.am.mk Zpz_sc00259.1.g00010.1.am.mk Zpz_sc00259.1.g00020.1.am.mk
Zpz_sc00259.1.g00070.1.am.mk Zpz_sc00259.1.g00080.1.sm.mk Zpz_sc00259.1.g00140.1.sm.mkhc Zpz_sc00259.1.g00150.1.am.mk Zpz_sc00259.1.g00330.1.sm.mk Zpz_sc00260.1.g00130.1.am.mk Zpz_sc00260.1.g00150.1.sm.mk Zpz_sc00260.1.g00180.1.sm.mkhc Zpz_sc00260.1.g00200.1.sm.mkhc Zpz_sc00261.1.g00220.1.sm.mk Zpz_sc00261.1.g00260.1.sm.mkhc Zpz_sc00261.1.g00270.1.sm.mkhc Zpz_sc00261.1.g00330.1.sm.mk Zpz_sc00261.1.g00430.1.sm.mk Zpz_sc00261.1.g00510.1.am.mk Zpz_sc00262.1.g00070.1.am.mkhc Zpz_sc00263.1.g00030.1.sm.mk Zpz_sc00263.1.g00080.1.es.mkhc Zpz_sc00263.1.g00090.1.am.mk Zpz_sc00263.1.g00340.1.sm.mkhc Zpz_sc00263.1.g00390.1.am.mkhc Zpz_sc00263.1.g00430.1.sm.mkhc Zpz_sc00264.1.g00090.1.sm.mk Zpz_sc00264.1.g00240.1.am.mk Zpz_sc00264.1.g00320.1.am.mk
Zpz_sc00264.1.g00370.1.sm.mkhc Zpz_sc00265.1.g00030.1.sm.mkhc Zpz_sc00265.1.g00200.1.am.mk Zpz_sc00265.1.g00210.1.sm.mkhc Zpz_sc00265.1.g00240.1.am.mk Zpz_sc00266.1.g00070.1.am.mk Zpz_sc00266.1.g00080.1.am.mk Zpz_sc00266.1.g00090.1.sm.mk Zpz_sc00266.1.g00240.1.sm.mkhc Zpz_sc00266.1.g00330.1.sm.mkhc Zpz_sc00266.1.g00450.1.am.mk Zpz_sc00267.1.g00070.1.am.mk Zpz_sc00267.1.g00080.1.sm.mk Zpz_sc00267.1.g00190.1.sm.mkhc Zpz_sc00267.1.g00280.1.sm.mk Zpz_sc00268.1.g00040.1.am.mkhc Zpz_sc00268.1.g00070.1.am.mk Zpz_sc00268.1.g00100.1.am.mk Zpz_sc00268.1.g00110.1.am.mk Zpz_sc00268.1.g00150.1.sm.mk Zpz_sc00268.1.g00170.1.am.mk Zpz_sc00268.1.g00300.1.am.mk Zpz_sc00268.1.g00350.1.am.mk Zpz_sc00268.1.g00360.1.sm.mkhc Zpz_sc00268.1.g00370.1.sm.mkhc
Zpz_sc00268.1.g00390.1.sm.mk Zpz_sc00269.1.g00010.1.am.mk Zpz_sc00269.1.g00090.1.am.mk Zpz_sc00269.1.g00170.1.sm.mk Zpz_sc00269.1.g00180.1.am.mkhc Zpz_sc00269.1.g00210.1.am.mk Zpz_sc00269.1.g00260.1.sm.mk Zpz_sc00269.1.g00300.1.am.mk Zpz_sc00271.1.g00020.1.am.mk Zpz_sc00271.1.g00030.1.sm.mk Zpz_sc00271.1.g00060.1.sm.mk Zpz_sc00271.1.g00100.1.sm.mk Zpz_sc00271.1.g00150.1.am.mk Zpz_sc00271.1.g00190.1.am.mk Zpz_sc00272.1.g00120.1.sm.mk Zpz_sc00272.1.g00140.1.am.mk Zpz_sc00272.1.g00150.1.sm.mkhc Zpz_sc00273.1.g00030.1.am.mk Zpz_sc00273.1.g00160.1.es.mkhc Zpz_sc00274.1.g00050.1.am.mkhc Zpz_sc00274.1.g00060.1.sm.mkhc Zpz_sc00274.1.g00080.1.sm.mkhc Zpz_sc00274.1.g00110.1.am.mkhc Zpz_sc00274.1.g00140.1.sm.mk Zpz_sc00274.1.g00280.1.am.mk
Zpz_sc00274.1.g00350.1.am.mk Zpz_sc00275.1.g00010.1.sm.mkhc Zpz_sc00275.1.g00040.1.sm.mk Zpz_sc00275.1.g00100.1.sm.mk Zpz_sc00275.1.g00150.1.am.mkhc Zpz_sc00275.1.g00170.1.sm.mk Zpz_sc00275.1.g00210.1.sm.mkhc Zpz_sc00275.1.g00220.1.am.mk Zpz_sc00275.1.g00270.1.sm.mk Zpz_sc00275.1.g00280.1.sm.mk Zpz_sc00275.1.g00300.1.sm.mkhc Zpz_sc00275.1.g00380.1.am.mkhc Zpz_sc00276.1.g00050.1.am.mk Zpz_sc00276.1.g00110.1.am.mk Zpz_sc00276.1.g00130.1.am.mkhc Zpz_sc00277.1.g00010.1.am.mk Zpz_sc00277.1.g00050.1.sm.mk Zpz_sc00277.1.g00080.1.am.mk Zpz_sc00277.1.g00150.1.sm.mkhc Zpz_sc00277.1.g00170.1.sm.mk Zpz_sc00277.1.g00270.1.sm.mk Zpz_sc00277.1.g00290.1.am.mk Zpz_sc00277.1.g00300.1.am.mk Zpz_sc00277.1.g00370.1.sm.mk Zpz_sc00277.1.g00390.1.sm.mkhc
Zpz_sc00277.1.g00400.1.am.mk Zpz_sc00278.1.g00120.1.am.mk Zpz_sc00278.1.g00250.1.am.mk Zpz_sc00278.1.g00290.1.am.mk Zpz_sc00278.1.g00330.1.am.mk Zpz_sc00278.1.g00340.1.am.mk Zpz_sc00278.1.g00450.1.sm.mk Zpz_sc00279.1.g00020.1.sm.mk Zpz_sc00279.1.g00060.1.sm.mk Zpz_sc00279.1.g00110.1.sm.mkhc Zpz_sc00279.1.g00460.1.sm.mkhc Zpz_sc00279.1.g00480.1.sm.mkhc Zpz_sc00279.1.g00530.1.am.mk Zpz_sc00280.1.g00040.1.am.mk Zpz_sc00280.1.g00110.1.am.mk Zpz_sc00281.1.g00110.1.sm.mkhc Zpz_sc00281.1.g00120.1.sm.mk Zpz_sc00281.1.g00130.1.am.mk Zpz_sc00281.1.g00140.1.am.mk Zpz_sc00281.1.g00190.1.am.mk Zpz_sc00282.1.g00060.1.sm.mkhc Zpz_sc00282.1.g00110.1.sm.mk Zpz_sc00282.1.g00130.1.am.mk Zpz_sc00282.1.g00270.1.am.mk Zpz_sc00282.1.g00450.1.am.mkhc
Zpz_sc00282.1.g00460.1.am.mkhc Zpz_sc00282.1.g00520.1.am.mk Zpz_sc00283.1.g00130.1.am.mk Zpz_sc00283.1.g00240.1.sm.mk Zpz_sc00284.1.g00050.1.sm.mk Zpz_sc00284.1.g00110.1.sm.mk Zpz_sc00284.1.g00120.1.sm.mkhc Zpz_sc00285.1.g00300.1.am.mk Zpz_sc00286.1.g00020.1.am.mkhc Zpz_sc00286.1.g00030.1.am.mk Zpz_sc00286.1.g00160.1.am.mk Zpz_sc00286.1.g00220.1.sm.mk Zpz_sc00286.1.g00240.1.sm.mkhc Zpz_sc00286.1.g00280.1.am.mk Zpz_sc00286.1.g00300.1.sm.mkhc Zpz_sc00286.1.g00360.1.sm.mkhc Zpz_sc00286.1.g00410.1.am.mk Zpz_sc00286.1.g00420.1.am.mk Zpz_sc00286.1.g00450.1.am.mk Zpz_sc00286.1.g00460.1.sm.mkhc Zpz_sc00287.1.g00050.1.am.mkhc Zpz_sc00287.1.g00150.1.sm.mk Zpz_sc00287.1.g00200.1.sm.mkhc Zpz_sc00288.1.g00020.1.sm.mk Zpz_sc00288.1.g00260.1.am.mk
Zpz_sc00288.1.g00320.1.sm.mk Zpz_sc00289.1.g00020.1.sm.mkhc Zpz_sc00289.1.g00260.1.am.mk Zpz_sc00289.1.g00290.1.sm.mkhc Zpz_sc00291.1.g00130.1.am.mk Zpz_sc00291.1.g00190.1.am.mk Zpz_sc00291.1.g00240.1.sm.mkhc Zpz_sc00292.1.g00080.1.am.mkhc Zpz_sc00292.1.g00140.1.am.mk Zpz_sc00292.1.g00170.1.sm.mkhc Zpz_sc00292.1.g00300.1.sm.mk Zpz_sc00292.1.g00330.1.am.mk Zpz_sc00292.1.g00340.1.sm.mkhc Zpz_sc00293.1.g00070.1.sm.mk Zpz_sc00293.1.g00080.1.am.mk Zpz_sc00293.1.g00110.1.am.mk Zpz_sc00293.1.g00190.1.sm.mkhc Zpz_sc00293.1.g00200.1.am.mk Zpz_sc00294.1.g00060.1.sm.mk Zpz_sc00294.1.g00130.1.sm.mk Zpz_sc00294.1.g00280.1.am.mk Zpz_sc00294.1.g00300.1.sm.mkhc Zpz_sc00294.1.g00460.1.am.mkhc Zpz_sc00295.1.g00140.1.am.mk Zpz_sc00297.1.g00090.1.sm.mkhc
Zpz_sc00297.1.g00160.1.sm.mk Zpz_sc00297.1.g00170.1.sm.mkhc Zpz_sc00297.1.g00180.1.am.mk Zpz_sc00298.1.g00030.1.am.mk Zpz_sc00298.1.g00060.1.sm.mk Zpz_sc00298.1.g00100.1.sm.mk Zpz_sc00298.1.g00150.1.am.mk Zpz_sc00298.1.g00240.1.am.mkhc Zpz_sc00299.1.g00110.1.sm.mk Zpz_sc00299.1.g00120.1.am.mk Zpz_sc00299.1.g00170.1.sm.mk Zpz_sc00300.1.g00110.1.sm.mkhc Zpz_sc00300.1.g00140.1.am.mk Zpz_sc00300.1.g00150.1.sm.mk Zpz_sc00301.1.g00070.1.sm.mkhc Zpz_sc00301.1.g00250.1.sm.mk Zpz_sc00301.1.g00260.1.am.mkhc Zpz_sc00301.1.g00450.1.sm.mkhc Zpz_sc00302.1.g00310.1.am.mk Zpz_sc00303.1.g00070.1.sm.mk Zpz_sc00304.1.g00240.1.sm.mk Zpz_sc00304.1.g00290.1.am.mk Zpz_sc00304.1.g00340.1.am.mk Zpz_sc00304.1.g00390.1.sm.mk Zpz_sc00304.1.g00430.1.sm.mkhc
Zpz_sc00305.1.g00010.1.sm.mkhc Zpz_sc00305.1.g00030.1.am.mk Zpz_sc00306.1.g00220.1.am.mk Zpz_sc00306.1.g00270.1.sm.mk Zpz_sc00306.1.g00280.1.am.mk Zpz_sc00307.1.g00050.1.am.mk Zpz_sc00307.1.g00100.1.sm.mkhc Zpz_sc00307.1.g00110.1.am.mk Zpz_sc00307.1.g00250.1.sm.mkhc Zpz_sc00307.1.g00290.1.am.mk Zpz_sc00308.1.g00050.1.am.mk Zpz_sc00308.1.g00130.1.sm.mk Zpz_sc00309.1.g00120.1.am.mk Zpz_sc00309.1.g00170.1.sm.mkhc Zpz_sc00309.1.g00180.1.am.mk Zpz_sc00309.1.g00210.1.am.mk Zpz_sc00309.1.g00230.1.sm.mk Zpz_sc00309.1.g00240.1.am.mkhc Zpz_sc00309.1.g00270.1.sm.mkhc Zpz_sc00309.1.g00280.1.sm.mk Zpz_sc00309.1.g00290.1.sm.mk Zpz_sc00309.1.g00300.1.sm.mk Zpz_sc00309.1.g00330.1.am.mk Zpz_sc00309.1.g00390.1.am.mk Zpz_sc00309.1.g00400.1.am.mk
Zpz_sc00309.1.g00410.1.sm.mk Zpz_sc00309.1.g00420.1.es.mkhc Zpz_sc00310.1.g00060.1.sm.mk Zpz_sc00310.1.g00070.1.sm.mkhc Zpz_sc00310.1.g00120.1.sm.mk Zpz_sc00310.1.g00340.1.sm.mkhc Zpz_sc00311.1.g00080.1.am.mk Zpz_sc00311.1.g00110.1.am.mk Zpz_sc00311.1.g00220.1.sm.mk Zpz_sc00312.1.g00120.1.sm.mkhc Zpz_sc00312.1.g00130.1.sm.mk Zpz_sc00312.1.g00170.1.am.mk Zpz_sc00312.1.g00290.1.sm.mk Zpz_sc00312.1.g00380.1.am.mk Zpz_sc00313.1.g00070.1.sm.mk Zpz_sc00313.1.g00080.1.sm.mkhc Zpz_sc00313.1.g00170.1.sm.mkhc Zpz_sc00313.1.g00200.1.sm.mkhc Zpz_sc00313.1.g00230.1.sm.mk Zpz_sc00313.1.g00240.1.am.mk Zpz_sc00313.1.g00270.1.am.mk Zpz_sc00313.1.g00280.1.sm.mkhc Zpz_sc00313.1.g00290.1.sm.mkhc Zpz_sc00313.1.g00350.1.sm.mk Zpz_sc00313.1.g00380.1.am.mkhc
